A KEGG organism pathway
Organism: Afipia carboxidovorans OM4 (Prokaryotes > Bacteria > Alphaproteobacteria > Afipia)
Genes are placed on KEGG's reference pathway by orthology. The organism may not use every step.

## Reaction sequence 1
1. Acetyl-CoA <=> Acetyl phosphate. Acetyl-CoA + Orthophosphate <=> CoA + Acetyl phosphate (R00230, EC 2.3.1.8). Catalysed by phosphate acetyltransferase: OCA4_c13270, pta (OCA4_c30340).
2. Acetyl phosphate <=> Acetate. ATP + Acetate <=> ADP + Acetyl phosphate (R00315, EC 2.7.2.1). Catalysed by acetate kinase: ackA (OCA4_c30330).

## Reaction sequence 2 (genes listed for only part of it)
1. Acetyl-CoA => Pyruvate. Reaction R01196 or R10866. No gene is listed for this step.
2. Pyruvate => Phosphoenolpyruvate. ATP + Pyruvate + Orthophosphate <=> AMP + Phosphoenolpyruvate + Diphosphate (R00206, EC 2.7.9.1). Catalysed by pyruvate, orthophosphate dikinase: ppdK (OCA4_c11380).
3. Phosphoenolpyruvate => Oxaloacetate. Orthophosphate + Oxaloacetate <=> H2O + Phosphoenolpyruvate + CO2 (R00345, EC 4.1.1.31). Catalysed by phosphoenolpyruvate carboxylase: ppc (OCA4_c26600).
4. Oxaloacetate => (S)-Malate. (S)-Malate + NAD+ <=> Oxaloacetate + NADH + H+ (R00342, EC 1.1.1.37). Catalysed by malate dehydrogenase: mdh (OCA4_c33110).
5. (S)-Malate <=> Fumarate. (S)-Malate <=> Fumarate + H2O (R01082, EC 4.2.1.2). Catalysed by fumarate hydratase, class I: fumA (OCA4_c25690); fumarate hydratase, class II: fumC (OCA4_c26970).
6. Fumarate <=> Succinate. Quinone + Succinate <=> Hydroquinone + Fumarate (R02164, EC 1.3.5.1). Catalysed by succinate dehydrogenase flavoprotein subunit: sdhA (OCA4_c02310); succinate dehydrogenase iron-sulfur subunit: sdhB (OCA4_c02300); succinate dehydrogenase cytochrome b subunit: sdhC (OCA4_c02330); succinate dehydrogenase membrane anchor subunit: sdhD (OCA4_c02320).
7. Succinate => Succinyl-CoA. ATP + Succinate + CoA <=> ADP + Orthophosphate + Succinyl-CoA (R00405, EC 6.2.1.5). Catalysed by succinyl-CoA synthetase alpha subunit: sucD2 (OCA4_c13360), sucD3 (OCA4_c14960), sucD4 (OCA4_c15060); succinyl-CoA synthetase beta subunit: sucC1 (OCA4_c13350), sucC2 (OCA4_c14950), sucC3 (OCA4_c15070).
8. Succinyl-CoA => 2-Oxoglutarate. Reaction R01197. No gene is listed for this step.
9. 2-Oxoglutarate => Isocitrate. Isocitrate + NADP+ <=> 2-Oxoglutarate + CO2 + NADPH + H+ (R00267, EC 1.1.1.42). Catalysed by isocitrate dehydrogenase: icd (OCA4_c25430).
10. Isocitrate => cis-Aconitate. Isocitrate <=> cis-Aconitate + H2O (R01900, EC 4.2.1.3). Catalysed by aconitate hydratase: acnA (OCA4_c33210).
11. cis-Aconitate => Citrate. Citrate <=> cis-Aconitate + H2O (R01325, EC 4.2.1.3). Catalysed by aconitate hydratase: acnA.
12. Citrate => (3S)-Citryl-CoA. Reaction R01322. No gene is listed for this step.
13. (3S)-Citryl-CoA => Oxaloacetate + Acetyl-CoA. Reaction R00354. No gene is listed for this step.

## Further reactions
* Acetyl-CoA => Malonyl-CoA. ATP + Acetyl-CoA + HCO3- <=> ADP + Orthophosphate + Malonyl-CoA (R00742, EC 6.4.1.2). Catalysed by acetyl-CoA carboxylase, biotin carboxylase subunit: OCA4_c20440; acetyl-CoA carboxylase carboxyl transferase subunit alpha: accA (OCA4_c04290); acetyl-CoA carboxylase carboxyl transferase subunit beta: accD (OCA4_c00550); acetyl-CoA carboxylase biotin carboxyl carrier protein: OCA4_c20430.
* (S)-Methylmalonyl-CoA => (R)-Methylmalonyl-CoA. (R)-Methylmalonyl-CoA <=> (S)-Methylmalonyl-CoA (R02765, EC 5.1.99.1). Catalysed by methylmalonyl-CoA/ethylmalonyl-CoA epimerase: OCA4_c20810.
* 4-Hydroxybutyryl-CoA => Crotonoyl-CoA. 4-Hydroxybutyryl-CoA <=> Crotonoyl-CoA + H2O (R10782, EC 4.2.1.120). Catalysed by 4-hydroxybutyryl-CoA dehydratase / vinylacetyl-CoA-Delta-isomerase: hbaB (OCA4_c17860).
* Acetoacetyl-CoA => Acetyl-CoA. 2 Acetyl-CoA <=> CoA + Acetoacetyl-CoA (R00238, EC 2.3.1.9). Catalysed by acetyl-CoA C-acetyltransferase: phbA (OCA4_c04020), fadA2 (OCA4_c27450), OCA4_c29240.
* 10-Formyltetrahydrofolate => 5,10-Methenyltetrahydrofolate. 5,10-Methenyltetrahydrofolate + H2O <=> 10-Formyltetrahydrofolate + H+ (R01655, EC 3.5.4.9). Catalysed by methylenetetrahydrofolate dehydrogenase (NADP+) / methenyltetrahydrofolate cyclohydrolase: folD (OCA4_c02150).
* 5,10-Methenyltetrahydrofolate => 5,10-Methylenetetrahydrofolate. 5,10-Methylenetetrahydrofolate + NADP+ <=> 5,10-Methenyltetrahydrofolate + NADPH (R01220, EC 1.5.1.5). Catalysed by methylenetetrahydrofolate dehydrogenase (NADP+) / methenyltetrahydrofolate cyclohydrolase: folD.
* 5,10-Methylenetetrahydrofolate => 5-Methyltetrahydrofolate. 5-Methyltetrahydrofolate + NAD+ <=> 5,10-Methylenetetrahydrofolate + NADH + H+ (R07168, EC 1.5.1.54). Catalysed by methylenetetrahydrofolate reductase (NADH): metF (OCA4_c06930).
* Acetate => Acetyl-CoA. ATP + Acetate + CoA <=> AMP + Diphosphate + Acetyl-CoA (R00235, EC 6.2.1.1). Catalysed by acetyl-CoA synthetase: acsA (OCA4_c01950).

The pathway described above: Carbon fixation pathways in prokaryotes - Afipia carboxidovorans OM4
KEGG pathway oco00720
Class: Metabolism > Energy metabolism

## Modules complete in this genome
* Phosphate acetyltransferase-acetate kinase pathway, acetyl-CoA => acetate (M00579)
